# Novobiocin biosynthesis - Thermocaproicibacter melissae
KEGG pathway tmel00401
Organism: Thermocaproicibacter melissae (Prokaryotes > Bacteria > Clostridia > Thermocaproicibacter)
Projected from a reference pathway through KEGG orthologs, so not all of it need apply to this organism.
Class: Metabolism > Biosynthesis of other secondary metabolites

Reactions
  L-Tyrosine <=> 3-(4-Hydroxyphenyl)pyruvate. L-Tyrosine + 2-Oxoglutarate <=> 3-(4-Hydroxyphenyl)pyruvate + L-Glutamate (R00734, EC 2.6.1.9). Catalysed by histidinol-phosphate aminotransferase: NOG13_03865.
  Prephenate => 3-(4-Hydroxyphenyl)pyruvate. Prephenate + NAD+ <=> 3-(4-Hydroxyphenyl)pyruvate + CO2 + NADH + H+ (R01728, EC 1.3.1.12). Catalysed by prephenate dehydrogenase: NOG13_07240.
